EMBL GEMs Janibacter indicus CGMCC 1 12511: Exchange and demand reactions
Organism: Janibacter indicus CGMCC 1 12511
111 reactions.

Boundary reactions, extracellular space, both ways: D-Glucose; H2O; H+; 2-Phosphoglycolate; 4-Hydroxybenzaldehyde; 4-Hydroxybenzoate; L-Alanine; Chloride; 5-Dehydro-D-gluconate; L Arabinitol; Acetaldehyde; Choline; Phosphate; Acetyl-cystine-bimane; Adenosine; Inosine; Ammonium; Adenine; L-Asparagine; D-Alanine; L-Glutamine; L-Threonine; L-Arginine; Cys-Gly; Maltose; N-Acetyl-D-glucosamine(anhydrous)N-Acetylmuramic acid; Fe3+; L-Lysine; Ornithine; Arsenite; Arsenate; Potassium; L-Proline; Bimane; Benzaldehyde; Benzoate; Calcium; Catechol; Magnesium; Mn2+; Co2+; Zinc; Formate; Oxalate; CO2; L-Carnitine; Cytosine; Cu2+; O2; L-Glutamate; Cytidine; Deoxyadenosine; Decanoate (n-C10:0); Deoxycytidine; D-Lactate; Dimethyl sulfide; Dimethyl sulfoxide; Deoxyuridine; Hexadecanoate (n-C16:0); Octadecanoate (n-C18:0); Ethanolamine; Formaldehyde; Fe2+; Enterochelin; Fe-enterobactin; Folate; D-Fructose; D-Galactose; Beta D-Galactose; Reduced glutathione; D-Gluconate; D Gluconate; D-Glucuronate; Glycine betaine; Glycolate; Guanosine; Guanine; Hydrogen sulfide; Protoheme; L-Histidine; 4-Hydroxyphenylacetate; Hypoxanthine; Taurine; Isobutyrate; L-Idonate; L-Lactate; Maltoheptaose; Undecaprenyl-diphospho-N-acetylmuramoyl-(N-acetylglucosamine)-L-ala-D-glu-meso-2,6-diaminopimeloyl-D-ala-D-ala; Nitrite; UMP; Nitrate; Uridine; Undecaprenyl diphosphate galactose-rhamnose-mannose-abequose-acetyl; Octanoate (n-C8:0); Phthiocerol dimycocerosate A (Mtb); (R)-Pantothenate; L-Prolinylglycine; Putrescine; Pyridoxamine; Pyridoxine; Sulfate; Spermidine; D-Ribose; Sulfur; Thiamin; Thymidine; Trehalose; Uracil; Xanthosine.

Boundary reactions, cytosol, leaves the system: 4-Hydroxy-benzyl alcohol; Siroheme.